EMBL GEMs Thermocrispum municipale DSM 44069: Membrane Lipid Metabolism
Organism: Thermocrispum municipale DSM 44069
49 reactions and 31 genes.
The model file names no subsystems; reactions are grouped by the subsystem or pathway that their identifiers have in BiGG, VMH, KEGG or MetaCyc, so a group may be only a fragment of its pathway.

1. Acetyl-CoA acyltransferase (hexadecanoyl-CoA), (r) (ACACT8r)
   3-Oxooctadecanoyl-CoA + Coenzyme A <-> Acetyl-CoA + Palmitoyl-CoA (n-C16:0CoA)  (cytosol)
   Genes: WP_028850488.1 or WP_028852198.1 or WP_028852380.1 or WP_052345105.1

2. Acetyl-CoA C-acetyltransferase (ACACT1r), EC 2.3.1.9
   2 Acetyl-CoA <-> Acetoacetyl-CoA + Coenzyme A  (cytosol)
   Genes: WP_028849145.1 or WP_028849856.1 or WP_028849964.1 or WP_028850451.1 or WP_028850488.1 or WP_028850544.1 or WP_028852198.1 or WP_052345105.1

3. 3-hydroxyacyl-CoA dehydrogenase (acetoacetyl-CoA) (HACD1), EC 1.1.1.35
   Acetoacetyl-CoA + H+ + Nicotinamide adenine dinucleotide - reduced <-> (S)-3-Hydroxybutanoyl-CoA + Nicotinamide adenine dinucleotide  (cytosol)
   Genes: WP_028850160.1

4. 3-hydroxyacyl-CoA dehydratase (3-hydroxybutanoyl-CoA) (ECOAH1), EC 4.2.1.55
   (S)-3-Hydroxybutanoyl-CoA <-> Crotonoyl-CoA + H2O  (cytosol)
   Genes: WP_028849896.1 or WP_028850151.1 or WP_028850436.1 or WP_028851473.1 or WP_028851516.1 or WP_028851673.1 or WP_028852190.1 or WP_052344709.1

5. Acyl-CoA dehydrogenase (butanoyl-CoA) (ACOAD1f), EC 1.3.99.3
   Butanoyl-CoA + Flavin adenine dinucleotide oxidized <-> Crotonoyl-CoA + Flavin adenine dinucleotide reduced  (cytosol)
   Genes: WP_028849143.1 or WP_028849669.1 or WP_028851214.1 or WP_028851932.1 or WP_028852189.1 or WP_028852194.1 or WP_043661037.1 or WP_084612285.1

6. 3-hydroxyacyl-CoA dehydrogenase (acetoacetyl-CoA) (HACD1i), EC 1.1.1.35
   (S)-3-Hydroxybutanoyl-CoA + Nicotinamide adenine dinucleotide -> Acetoacetyl-CoA + H+ + Nicotinamide adenine dinucleotide - reduced  (cytosol)
   Genes: WP_028850541.1

7. 3-ketoacyl-CoA thiolase (KAT1), EC 2.3.1.9
   Acetoacetyl-CoA + Coenzyme A -> 2 Acetyl-CoA  (cytosol)
   Genes: WP_028850488.1 or WP_028852380.1 or WP_052345105.1

8. Acetyl-CoA C-acyltransferase (butanoyl-CoA) (r) (ACACT2r), EC 2.3.1.9
   Acetyl-CoA + Butanoyl-CoA <-> 3-Oxohexanoyl-CoA + Coenzyme A  (cytosol)
   Genes: WP_028849964.1 or WP_028850488.1 or WP_028850544.1 or WP_028852198.1 or WP_052345105.1

9. 3-hydroxyacyl-CoA dehydrogenase (3-oxohexanoyl-CoA) (HACD2), EC 1.1.1.35
   3-Oxohexanoyl-CoA + H+ + Nicotinamide adenine dinucleotide - reduced <-> (S)-3-Hydroxyhexanoyl-CoA + Nicotinamide adenine dinucleotide  (cytosol)
   Genes: WP_028850160.1

10. 3-hydroxyacyl-CoA dehydratase (3-hydroxyhexanoyl-CoA) (ECOAH2), EC 4.2.1.74
   (S)-3-Hydroxyhexanoyl-CoA <-> H2O + Trans-Hex-2-enoyl-CoA  (cytosol)
   Genes: WP_028849896.1 or WP_028850151.1 or WP_028850436.1 or WP_028851473.1 or WP_028851516.1 or WP_028851673.1 or WP_028852190.1 or WP_052344709.1

11. Acyl-CoA dehydrogenase (hexanoyl-CoA) (ACOAD2f), EC 1.3.99.3
   Flavin adenine dinucleotide oxidized + Hexanoyl-CoA (n-C6:0CoA) <-> Flavin adenine dinucleotide reduced + Trans-Hex-2-enoyl-CoA  (cytosol)
   Genes: WP_028849143.1 or WP_028849669.1 or WP_028851214.1 or WP_028851932.1 or WP_028852189.1 or WP_028852194.1 or WP_043661037.1 or WP_084612285.1

12. 3-hydroxyacyl-CoA dehydrogenase (3-oxohexanoyl-CoA) (HACD2i), EC 1.1.1.35
   (S)-3-Hydroxyhexanoyl-CoA + Nicotinamide adenine dinucleotide -> 3-Oxohexanoyl-CoA + H+ + Nicotinamide adenine dinucleotide - reduced  (cytosol)
   Genes: WP_028850541.1

13. Acetyl-CoA C-acyltransferase (hexanoyl-CoA) (r) (ACACT3r), EC 2.3.1.9
   Acetyl-CoA + Hexanoyl-CoA (n-C6:0CoA) <-> 3-Oxooctanoyl-CoA + Coenzyme A  (cytosol)
   Genes: WP_028849964.1 or WP_028850488.1 or WP_028852198.1 or WP_052345105.1

14. 3-hydroxyacyl-CoA dehydrogenase (3-oxooctanoyl-CoA) (HACD3), EC 1.1.1.35
   3-Oxooctanoyl-CoA + H+ + Nicotinamide adenine dinucleotide - reduced <-> (S)-3-Hydroxyoctanoyl-CoA + Nicotinamide adenine dinucleotide  (cytosol)
   Genes: WP_028850160.1

15. 3-hydroxyacyl-CoA dehydratase (3-hydroxyoctanoyl-CoA) (ECOAH3), EC 4.2.1.74
   (S)-3-Hydroxyoctanoyl-CoA <-> H2O + Trans-Oct-2-enoyl-CoA  (cytosol)
   Genes: WP_028849896.1 or WP_028850151.1 or WP_028850436.1 or WP_028851473.1 or WP_028851516.1 or WP_028851673.1 or WP_028852190.1 or WP_052344709.1

16. Acyl-CoA dehydrogenase (octanoyl-CoA) (ACOAD3f), EC 1.3.99.3
   Flavin adenine dinucleotide oxidized + Octanoyl-CoA (n-C8:0CoA) <-> Flavin adenine dinucleotide reduced + Trans-Oct-2-enoyl-CoA  (cytosol)
   Genes: WP_028849143.1 or WP_028851214.1 or WP_028851932.1 or WP_028852189.1 or WP_028852194.1 or WP_043661037.1 or WP_084612285.1

17. 3-hydroxyacyl-CoA dehydrogenase (3-oxooctanoyl-CoA) (HACD3i), EC 1.1.1.35
   (S)-3-Hydroxyoctanoyl-CoA + Nicotinamide adenine dinucleotide -> 3-Oxooctanoyl-CoA + H+ + Nicotinamide adenine dinucleotide - reduced  (cytosol)
   Genes: WP_028850541.1

18. Acetyl-CoA C-acyltransferase (octanoyl-CoA) (r) (ACACT4r), EC 2.3.1.9
   Acetyl-CoA + Octanoyl-CoA (n-C8:0CoA) <-> 3-Oxodecanoyl-CoA + Coenzyme A  (cytosol)
   Genes: WP_028849964.1 or WP_028850488.1 or WP_028852198.1 or WP_052345105.1

19. 3-hydroxyacyl-CoA dehydrogenase (3-oxodecanoyl-CoA) (HACD4), EC 1.1.1.35
   3-Oxodecanoyl-CoA + H+ + Nicotinamide adenine dinucleotide - reduced <-> (S)-3-Hydroxydecanoyl-CoA + Nicotinamide adenine dinucleotide  (cytosol)
   Genes: WP_028850160.1

20. 3-hydroxyacyl-CoA dehydratase (3-hydroxydecanoyl-CoA) (ECOAH4), EC 4.2.1.74
   (S)-3-Hydroxydecanoyl-CoA <-> Trans-Dec-2-enoyl-CoA + H2O  (cytosol)
   Genes: WP_028849896.1 or WP_028850151.1 or WP_028850436.1 or WP_028851473.1 or WP_028851516.1 or WP_028851673.1 or WP_028852190.1 or WP_052344709.1

21. Acyl-CoA dehydrogenase (decanoyl-CoA) (ACOAD4f), EC 1.3.99.3
   Decanoyl-CoA (n-C10:0CoA) + Flavin adenine dinucleotide oxidized <-> Trans-Dec-2-enoyl-CoA + Flavin adenine dinucleotide reduced  (cytosol)
   Genes: WP_028849143.1 or WP_028851214.1 or WP_028851932.1 or WP_028852189.1 or WP_028852194.1 or WP_043661037.1 or WP_084612285.1

22. 3-hydroxyacyl-CoA dehydrogenase (3-oxodecanoyl-CoA) (HACD4i), EC 1.1.1.35
   (S)-3-Hydroxydecanoyl-CoA + Nicotinamide adenine dinucleotide -> 3-Oxodecanoyl-CoA + H+ + Nicotinamide adenine dinucleotide - reduced  (cytosol)
   Genes: WP_028850541.1

23. Acetyl-CoA C-acyltransferase (dodecanoyl-CoA) (r) (ACACT6r), EC 2.3.1.9
   Acetyl-CoA + Dodecanoyl-CoA (n-C12:0CoA) <-> 3-Oxotetradecanoyl-CoA + Coenzyme A  (cytosol)
   Genes: WP_028849964.1 or WP_028850488.1 or WP_028852198.1 or WP_052345105.1

24. 3-hydroxyacyl-CoA dehydrogenase (3-oxotetradecanoyl-CoA) (HACD6), EC 1.1.1.35
   3-Oxotetradecanoyl-CoA + H+ + Nicotinamide adenine dinucleotide - reduced <-> (S)-3-Hydroxytetradecanoyl-CoA + Nicotinamide adenine dinucleotide  (cytosol)
   Genes: WP_028850160.1

25. 3-hydroxyacyl-CoA dehydratase (3-hydroxytetradecanoyl-CoA) (ECOAH6), EC 4.2.1.74
   (S)-3-Hydroxytetradecanoyl-CoA <-> H2O + Trans-Tetradec-2-enoyl-CoA  (cytosol)
   Genes: WP_028849896.1 or WP_028850151.1 or WP_028850436.1 or WP_028851473.1 or WP_028851516.1 or WP_028851673.1 or WP_028852190.1 or WP_052344709.1

26. Acyl-CoA dehydrogenase (tetradecanoyl-CoA) (ACOAD6f), EC 1.3.99.3
   Flavin adenine dinucleotide oxidized + Tetradecanoyl-CoA (n-C14:0CoA) <-> Flavin adenine dinucleotide reduced + Trans-Tetradec-2-enoyl-CoA  (cytosol)
   Genes: WP_028849143.1 or WP_028851214.1 or WP_028851932.1 or WP_028852189.1 or WP_028852194.1 or WP_043661037.1 or WP_084612285.1

27. 3-cis-2-trans-enoyl-CoA isomerase (CTECOAI6), EC 5.3.3.8
   Tetradecenoyl-CoA (n-C14:1CoA) <-> Trans-Tetradec-2-enoyl-CoA  (cytosol)
   Genes: WP_028849896.1 or WP_028850151.1 or WP_028850436.1 or WP_028851473.1 or WP_028851516.1 or WP_028851673.1 or WP_028852190.1 or WP_052344709.1

28. 3-hydroxyacyl-CoA dehydrogenase (3-oxotetradecanoyl-CoA) (HACD6i), EC 1.1.1.35
   (S)-3-Hydroxytetradecanoyl-CoA + Nicotinamide adenine dinucleotide -> 3-Oxotetradecanoyl-CoA + H+ + Nicotinamide adenine dinucleotide - reduced  (cytosol)
   Genes: WP_028850541.1

29. Acetyl-CoA C-acyltransferase (tetradecanoyl-CoA) (r) (ACACT7r), EC 2.3.1.9
   Acetyl-CoA + Tetradecanoyl-CoA (n-C14:0CoA) <-> 3-Oxohexadecanoyl-CoA + Coenzyme A  (cytosol)
   Genes: WP_028849964.1 or WP_028850488.1 or WP_028852198.1 or WP_052345105.1

30. 3-hydroxyacyl-CoA dehydrogenase (3-oxohexadecanoyl-CoA) (HACD7), EC 1.1.1.35
   3-Oxohexadecanoyl-CoA + H+ + Nicotinamide adenine dinucleotide - reduced <-> (S)-3-Hydroxyhexadecanoyl-CoA + Nicotinamide adenine dinucleotide  (cytosol)
   Genes: WP_028850160.1

31. 3-hydroxyacyl-CoA dehydratase (3-hydroxyhexadecanoyl-CoA) (ECOAH7), EC 4.2.1.74
   (S)-3-Hydroxyhexadecanoyl-CoA <-> H2O + Trans-Hexadec-2-enoyl-CoA  (cytosol)
   Genes: WP_028849896.1 or WP_028850151.1 or WP_028850436.1 or WP_028851473.1 or WP_028851516.1 or WP_028851673.1 or WP_028852190.1 or WP_052344709.1

32. Acyl-CoA dehydrogenase (hexadecanoyl-CoA) (ACOAD7f), EC 1.3.99.3
   Flavin adenine dinucleotide oxidized + Palmitoyl-CoA (n-C16:0CoA) <-> Flavin adenine dinucleotide reduced + Trans-Hexadec-2-enoyl-CoA  (cytosol)
   Genes: WP_028849143.1 or WP_028851214.1 or WP_028851932.1 or WP_028852189.1 or WP_028852194.1 or WP_043661037.1 or WP_084612285.1

33. 3-cis-2-trans-enoyl-CoA isomerase (CTECOAI7), EC 5.3.3.8
   Hexadecenoyl-CoA (n-C16:1CoA) <-> Trans-Hexadec-2-enoyl-CoA  (cytosol)
   Genes: WP_028849896.1 or WP_028850151.1 or WP_028850436.1 or WP_028851473.1 or WP_028851516.1 or WP_028851673.1 or WP_028852190.1 or WP_052344709.1

34. 3-hydroxyacyl-CoA dehydrogenase (3-oxohexadecanoyl-CoA) (HACD7i), EC 1.1.1.35
   (S)-3-Hydroxyhexadecanoyl-CoA + Nicotinamide adenine dinucleotide -> 3-Oxohexadecanoyl-CoA + H+ + Nicotinamide adenine dinucleotide - reduced  (cytosol)
   Genes: WP_028850541.1

35. Acetyl-CoA carboxylase (ACCOAC), EC 6.4.1.2
   Acetyl-CoA + ATP + Bicarbonate -> ADP + H+ + Malonyl-CoA + Phosphate  (cytosol)
   Genes: WP_028851164.1 and WP_052345373.1

36. Malonyl-CoA-ACP transacylase (MCOATA), EC 2.3.1.86
   Acyl carrier protein + Malonyl-CoA <-> Coenzyme A + Malonyl-[acyl-carrier protein]  (cytosol)
   Genes: WP_084612249.1

37. Beta-ketoacyl-ACP synthase (KAS14), EC 2.3.1.86
   Acetyl-ACP + H+ + Malonyl-[acyl-carrier protein] -> Acyl carrier protein + Acetoacetyl-ACP + CO2  (cytosol)
   Genes: WP_028851093.1

38. Acetyl-CoA ACP transacylase (ACOATA), EC 2.3.1.86
   Acyl carrier protein + Acetyl-CoA <-> Acetyl-ACP + Coenzyme A  (cytosol)
   Genes: WP_028851093.1

39. Beta-ketoacyl-ACP synthase (2) (KAS15), EC 2.3.1.180
   Acetyl-CoA + H+ + Malonyl-[acyl-carrier protein] -> Acetoacetyl-ACP + CO2 + Coenzyme A  (cytosol)
   Genes: WP_028851093.1

40. Malonyl-ACP decarboxylase (MACPD), EC 4.1.1.87
   H+ + Malonyl-[acyl-carrier protein] -> Acetyl-ACP + CO2  (cytosol)
   Genes: WP_028851093.1

41. Acyl-CoA dehydrogenase (dodecanoyl-CoA) (ACOAD5f), EC 1.3.99.3
   Dodecanoyl-CoA (n-C12:0CoA) + Flavin adenine dinucleotide oxidized -> Trans-Dodec-2-enoyl-CoA + Flavin adenine dinucleotide reduced  (cytosol)
   Genes: WP_028849143.1 or WP_028851214.1 or WP_028851932.1 or WP_028852189.1 or WP_028852194.1 or WP_043661037.1 or WP_084612285.1

42. 3-hydroxyacyl-CoA dehydratase (3-hydroxydodecanoyl-CoA) (ECOAH5), EC 4.2.1.74
   (S)-3-Hydroxydodecanoyl-CoA <-> Trans-Dodec-2-enoyl-CoA + H2O  (cytosol)
   Genes: WP_028849896.1 or WP_028850151.1 or WP_028850436.1 or WP_028851473.1 or WP_028851516.1 or WP_028851673.1 or WP_028852190.1 or WP_052344709.1

43. Acyl-CoA dehydrogenase (octadecanoyl-CoA) (ACOAD8f)
   Flavin adenine dinucleotide oxidized + Stearoyl-CoA (n-C18:0CoA) <-> Flavin adenine dinucleotide reduced + Trans-Octadec-2-enoyl-CoA  (cytosol)
   Genes: WP_028849143.1 or WP_028851214.1 or WP_028851932.1 or WP_028852189.1 or WP_028852194.1 or WP_043661037.1 or WP_084612285.1

44. 3-cis-2-trans-enoyl-CoA isomerase (CTECOAI8), EC 5.3.3.8
   Octadecenoyl-CoA (n-C18:1CoA) <-> Trans-Octadec-2-enoyl-CoA  (cytosol)
   Genes: WP_028849896.1 or WP_028850151.1 or WP_028850436.1 or WP_028851473.1 or WP_028851516.1 or WP_028851673.1 or WP_028852190.1 or WP_052344709.1

45. 3-hydroxyacyl-CoA dehydratase (3-hydroxyoctadecanoyl-CoA) (ECOAH8), EC 4.2.1.134
   (S)-3-Hydroxyoctadecanoyl-CoA <-> H2O + Trans-Octadec-2-enoyl-CoA  (cytosol)
   Genes: WP_028849896.1 or WP_028850151.1 or WP_028850436.1 or WP_028851473.1 or WP_028851516.1 or WP_028851673.1 or WP_028852190.1 or WP_052344709.1

46. 3-hydroxyacyl-CoA dehydrogenase (3-oxooctadecanoyl-CoA), peroxisomal (HACD8), EC 1.1.1.35
   3-Oxooctadecanoyl-CoA + H+ + Nicotinamide adenine dinucleotide - reduced <-> (S)-3-Hydroxyoctadecanoyl-CoA + Nicotinamide adenine dinucleotide  (cytosol)
   Genes: WP_028850160.1

47. Acetyl-CoA C-acyltransferase (decanoyl-CoA) (r) (ACACT5r), EC 2.3.1.9
   3-Oxododecanoyl-CoA + Coenzyme A -> Acetyl-CoA + Decanoyl-CoA (n-C10:0CoA)  (cytosol)
   Genes: WP_028849964.1 or WP_028850488.1 or WP_028852198.1 or WP_052345105.1

48. 3-hydroxyacyl-CoA dehydrogenase (3-oxododecanoyl-CoA) (HACD5), EC 1.1.1.35
   3-Oxododecanoyl-CoA + H+ + Nicotinamide adenine dinucleotide - reduced <-> (S)-3-Hydroxydodecanoyl-CoA + Nicotinamide adenine dinucleotide  (cytosol)
   Genes: WP_028850160.1

49. 3-hydroxyacyl-CoA dehydrogenase (3-oxododecanoyl-CoA) (HACD5i), EC 1.1.1.35
   (S)-3-Hydroxydodecanoyl-CoA + Nicotinamide adenine dinucleotide -> 3-Oxododecanoyl-CoA + H+ + Nicotinamide adenine dinucleotide - reduced  (cytosol)
   Genes: WP_028850541.1

Genes: WP_028849145.1, WP_028849856.1, WP_028849964.1, WP_028850451.1, WP_028850488.1, WP_028850544.1, WP_028852198.1, WP_052345105.1, WP_028852380.1, WP_028851164.1, WP_052345373.1, WP_028849143.1, WP_028849669.1, WP_028851214.1, WP_028851932.1, WP_028852189.1, WP_028852194.1, WP_043661037.1, WP_084612285.1, WP_028851093.1, WP_028849896.1, WP_028850151.1, WP_028850436.1, WP_028851473.1, WP_028851516.1, WP_028851673.1, WP_028852190.1, WP_052344709.1, WP_028850160.1, WP_028850541.1, WP_084612249.1